(R)-pantothenate biosynthesis in Pseudomonas abietaniphila

Class: Cofactor biosynthesis. Proteins placed by automatic annotation (unreviewed entries).

Sub-pathway: (R)-pantoate from 3-methyl-2-oxobutanoate
Step 1 of 2: 3-methyl-2-oxobutanoate hydroxymethyltransferase (EC 2.1.2.11). Genes: panB (SAMN05216605_1308, A0A1G8TT75)
  (6R)-5,10-methylene-5,6,7,8-tetrahydrofolate + 3-methyl-2-oxobutanoate + H2O = 2-dehydropantoate + (6S)-5,6,7,8-tetrahydrofolate [RHEA:11824]
Step 2 of 2: 2-dehydropantoate 2-reductase (EC 1.1.1.169). Genes: SAMN05216605_101429 (A0A1G7SEB5), SAMN05216605_109191 (A0A1G8GME4), SAMN05216605_1129 (A0A1G8JC73), SAMN05216605_113128 (A0A1G8KKB6)
  (R)-pantoate + NADP(+) = 2-dehydropantoate + NADPH + H(+) [RHEA:16233]

Sub-pathway: (R)-pantothenate from (R)-pantoate and beta-alanine
Step 1 of 1: pantoate--beta-alanine ligase (AMP-forming) (EC 6.3.2.1). Genes: panC (SAMN05216605_1307, A0A1G8TQN4)
  (R)-pantoate + beta-alanine + ATP = (R)-pantothenate + AMP + diphosphate + H(+) [RHEA:10912]
